EMBL GEMs Pseudorhodobacter wandonensis KCTC 23672: Lipopolysaccharide Biosynthesis / Recycling
Organism: Pseudorhodobacter wandonensis KCTC 23672
20 reactions and 14 genes.
The model file names no subsystems; reactions are grouped by the subsystem or pathway that their identifiers have in BiGG, VMH, KEGG or MetaCyc, so a group may be only a fragment of its pathway.

1. 3-deoxy -D-manno-octulosonic -acid 8-phosphate synthase, EC 2.5.1.55
   D-Arabinose 5-phosphate + H2O + Phosphoenolpyruvate => 3-Deoxy-D-manno-octulosonate 8-phosphate + Phosphate  (cytosol)
   Genes: WP_050522620.1

2. 3-deoxy-manno-octulosonate-8-phosphatase, EC 3.1.3.45
   H2O + 3-Deoxy-D-manno-octulosonate 8-phosphate => 3-Deoxy-D-manno-2-octulosonate + Phosphate  (cytosol)

3. 3-deoxy-manno-octulosonate cytidylyltransferase, EC 2.7.7.38
   CTP + 3-Deoxy-D-manno-2-octulosonate => CMP-3-deoxy-D-manno-octulosonate + Diphosphate  (cytosol)
   Genes: WP_050522971.1

4. 3-deoxy-D-manno-octulosonic acid transferase, EC 2.4.99.12
   CMP-3-deoxy-D-manno-octulosonate + 2,3,2'3'-Tetrakis(beta-hydroxymyristoyl)-D-glucosaminyl-1,6-beta-D-glucosamine 1,4'-bisphosphate => CMP + H+ + KDO-lipid IV(A)  (cytosol)
   Genes: WP_050523733.1 or WP_050523901.1

5. 3-deoxy-D-manno-octulosonic acid transferase, EC 2.4.99.13
   CMP-3-deoxy-D-manno-octulosonate + KDO-lipid IV(A) => CMP + H+ + KDO(2)-lipid IV(A)  (cytosol)
   Genes: WP_050523733.1 or WP_050523901.1

6. Endotoxin Synthesis (lauroyl transferase), EC 2.3.1.241
   Dodecanoyl-ACP (n-C12:0ACP) + KDO(2)-lipid IV(A) => Acyl carrier protein + KDO(2)-lipid IV(A) with laurate  (cytosol)
   Genes: WP_050522668.1

7. UDP-N-acetylglucosamine acyltransferase, EC 2.3.1.129
   (R)-3-Hydroxytetradecanoyl-[acyl-carrier protein] + UDP-N-acetyl-D-glucosamine <=> Acyl carrier protein + UDP-3-O-(3-hydroxytetradecanoyl)-N-acetylglucosamine  (cytosol)
   Genes: WP_050522447.1 or (WP_050522447.1 and WP_050522649.1)

8. UDP-3-O-acetylglucosamine deacetylase, EC 3.5.1.108
   H2O + UDP-3-O-(3-hydroxytetradecanoyl)-N-acetylglucosamine => Acetate + UDP-3-O-(3-hydroxytetradecanoyl)-D-glucosamine  (cytosol)
   Genes: WP_050522273.1

9. UDP-3-O-(3-hydroxymyristoyl)glucosamine acyltransferase, EC 2.3.1.191
   (R)-3-Hydroxytetradecanoyl-[acyl-carrier protein] + UDP-3-O-(3-hydroxytetradecanoyl)-D-glucosamine => Acyl carrier protein + H+ + UDP-2,3-bis(3-hydroxytetradecanoyl)glucosamine  (cytosol)
   Genes: WP_050522736.1

10. Lipid A disaccaride synthase, EC 2.4.1.182
   2,3-Bis(3-hydroxytetradecanoyl)-beta-D-glucosaminyl 1-phosphate + UDP-2,3-bis(3-hydroxytetradecanoyl)glucosamine => H+ + Lipid A Disaccharide + UDP  (cytosol)
   Genes: WP_050522445.1

11. Tetraacyldisaccharide 4'kinase, EC 2.7.1.130
   ATP + Lipid A Disaccharide => ADP + H+ + 2,3,2'3'-Tetrakis(beta-hydroxymyristoyl)-D-glucosaminyl-1,6-beta-D-glucosamine 1,4'-bisphosphate  (cytosol)
   Genes: WP_050524851.1

12. UDP-sugar hydrolase, EC 3.6.1.54
   H2O + UDP-2,3-bis(3-hydroxytetradecanoyl)glucosamine => 2 H+ + 2,3-Bis(3-hydroxytetradecanoyl)-beta-D-glucosaminyl 1-phosphate + UMP  (cytosol)

13. Endotoxin Synthesis (myristoyl transferase), EC 2.3.1.243
   KDO(2)-lipid IV(A) with laurate + Myristoyl-ACP (n-C14:0ACP) => Acyl carrier protein + KDO(2)-lipid (A)  (cytosol)

14. Lipid A transport via ABC system (periplasm)
   ATP [cytosol] + H2O [cytosol] + KDO(2)-lipid (A) [cytosol] => ADP [cytosol] + H+ [cytosol] + Phosphate [cytosol] + KDO(2)-lipid (A) [periplasm]
   Genes: WP_050522845.1 or WP_050524852.1

15. Phosphoethanolamine transferase (c-C16:1)
   KDO(2)-lipid (A) + Phosphatidylethanolamine (dihexadec-9enoyl, n-C16:1) => 1,2-Diacyl-sn-glycerol (dihexadec-9-enoyl, n-C16:1) + Phosphoethanolamine KDO(2)-lipid (A)  (periplasm)
   Genes: WP_082223922.1

16. Phosphoethanolamine lipid A transport via vector (periplasm to extracellular)
   Phosphoethanolamine KDO(2)-lipid (A) [periplasm] => Phosphoethanolamine KDO(2)-lipid (A) [extracellular space]

17. Galactosyltransferase LPS O antigen biosynthesis
   Undecaprenyl phosphate + UDPgalactose => UMP + Undecaprenyl-diphosphate-galactose  (cytosol)

18. Rhamnosyl transferase LPS O antigen biosynthesis
   DTDP-L-rhamnose + Undecaprenyl-diphosphate-galactose => DTDP + H+ + Undecaprenyl-diphosphate-galactose-rhamnose  (cytosol)

19. Mannosyl transferase LPS O antigen biosynthesis
   GDP-D-mannose + Undecaprenyl-diphosphate-galactose-rhamnose => GDP + H+ + Undecaprenyl-diphosphate-galactose-rhamnose-mannose  (cytosol)

20. Abequosyl transferase LPS O antigen biosynthesis
   Undecaprenyl-diphosphate-galactose-rhamnose-mannose + CDP-abequose => CDP + H+ + Undecaprenyl diphosphate galactose-rhamnose-mannose-abequose  (cytosol)

Genes: WP_050522668.1, WP_050522971.1, WP_050522620.1, WP_050522845.1, WP_050524852.1, WP_050522445.1, WP_050523733.1, WP_050523901.1, WP_082223922.1, WP_050524851.1, WP_050522736.1, WP_050522447.1, WP_050522649.1, WP_050522273.1